Gut microbiome atlas model msp_1636: Pyruvate metabolism
Organism: unclassified Prevotella (metagenomic species pangenome msp_1636)
11 reactions.
The model file names no subsystems; reactions are grouped by the subsystem or pathway that their identifiers have in BiGG, VMH, KEGG or MetaCyc, so a group may be only a fragment of its pathway.

1. ATP:pyruvate,orthophosphate phosphotransferase, EC 2.7.9.1
   PPi + AMP + Phosphoenolpyruvate -> ATP + Phosphate + Pyruvate + H+  (cytosol)

2. (S)-Malate:NADP+ oxidoreductase(oxaloacetate-decarboxylating), EC 1.1.1.38, 1.1.1.39, 1.1.1.40, 4.1.1.3
   NAD + L-Malate <-> NADH + CO2 + Pyruvate  (cytosol)

3. (S)-Malate:NADP+ oxidoreductase(oxaloacetate-decarboxylating), EC 1.1.1.38, 1.1.1.39, 1.1.1.40, 4.1.1.3
   NADP + L-Malate <-> NADPH + CO2 + Pyruvate  (cytosol)

4. (R)-Lactate:NAD+ oxidoreductase, EC 1.1.1.28
   NADH + Pyruvate + H+ -> NAD + D-Lactate  (cytosol)

5. Oxaloacetate carboxy-lyase, EC 4.1.1.3
   Oxaloacetate + H+ -> CO2 + Pyruvate  (cytosol)

6. Acetyl adenylate:CoA ligase (AMP-forming), EC 6.2.1.1
   CoA + Acetyl adenylate -> AMP + Acetyl-CoA  (cytosol)

7. Acetyl-CoA hydrolase, EC 3.1.2.1
   H2O + Acetyl-CoA -> CoA + Acetate + H+  (cytosol)

8. Acetate:CoA ligase (AMP-forming), EC 6.2.1.1
   PPi + Acetyl adenylate -> ATP + Acetate + H+  (cytosol)

9. S-(2-Hydroxyacyl)glutathione hydrolase, EC 3.1.2.6
   H2O + (R)-S-Lactoylglutathione -> GSH + H+ + D-Lactate  (cytosol)

10. NTP:pyruvate O2-phosphotransferase, EC 2.7.1.40
   Phosphoenolpyruvate + NDP -> Pyruvate + NTP  (cytosol)

11. (R)-S-Lactoylglutathione methylglyoxal-lyase (isomerizing), EC 4.4.1.5
   (R)-S-Lactoylglutathione -> GSH + 2-Oxopropanal  (cytosol)